EMBL GEMs Desulfonatronovibrio hydrogenovorans DSM 9292, a genome-scale metabolic model of Desulfonatronovibrio hydrogenovorans DSM 9292: subsystems with one or two reactions
The model file names no subsystems; reactions are grouped by the subsystem or pathway that their identifiers have in BiGG, VMH, KEGG or MetaCyc, so a group may be only a fragment of its pathway.

Aminosugars metabolism
- N-Acetyl-D-glucosamine 6-phosphate <=> N-Acetyl-D-glucosamine 1-phosphate in the cytosol. Phosphoacetylglucosamine mutase (EC 5.4.2.3), no gene assigned.

Propanoate metabolism
- ATP + Coenzyme A + Propionate (n-C3:0) => AMP + Propanoyl-CoA + Diphosphate in the cytosol. Acetyl-CoA synthase (propionate) (EC 6.2.1.17), encoded by WP_028574431.1.

Pyruvate Met
- Acetyl phosphate + H2O => Acetate + H+ + Phosphate in the cytosol. Acylphosphatase (2) (EC 3.6.1.7), encoded by WP_028575589.1.

Thiamine metabolism
- 5-amino-1-(5-phospho-D-ribosyl)imidazole + 2 H+ => 4-Amino-5-hydroxymethyl-2-methylpyrimidine + Glycolaldehyde + Phosphate in the cytosol. 4 amino 5 hydroxymethyl 2 methylpyrimidine synthetase, encoded by WP_028574876.1.

Purine metabolism
- 5-Amino-1-(5-Phospho-D-ribosyl)imidazole-4-carboxamide + ATP + Formate => ADP + 5-Formamido-1-(5-phospho-D-ribosyl)imidazole-4-carboxamide + Phosphate in the cytosol. AICART2 (EC 6.3.4.23), no gene assigned.

IMP Biosynthesis
- 5-amino-1-(5-phospho-D-ribosyl)imidazole + CO2 <=> 5-amino-1-(5-phospho-D-ribosyl)imidazole-4-carboxylate + H+ in the cytosol. Phosphoribosylaminoimidazole carboxylase (EC 4.1.1.21), encoded by WP_028574842.1.

Stickland Reaction
- 2-Oxoglutarate + D-Alanine <=> D-Glutamate + Pyruvate in the cytosol. D-alanine transaminase (EC 2.6.1.21), no gene assigned.

Glycerolipid metabolism
- D-Glyceraldehyde + H+ + Nicotinamide adenine dinucleotide phosphate - reduced => Glycerol + Nicotinamide adenine dinucleotide phosphate in the cytosol. Alcohol dehydrogenase  glycerol  NADP (EC 1.1.1.72), encoded by WP_035244779.1.
- D-Glyceraldehyde + H2O + Nicotinamide adenine dinucleotide => (R)-Glycerate + 2 H+ + Nicotinamide adenine dinucleotide - reduced in the cytosol. D-Glyceraldehyde dehydrogenase (EC 1.2.1.3), encoded by WP_035243788.1.

Tryptophan metabolism
- H2O + Nicotinamide adenine dinucleotide + Indole 3 acetaldehyde => 2 H+ + Nicotinamide adenine dinucleotide - reduced + Indole 3 acetate in the cytosol. Aldehyde dehydrogenase (indole-3-acetaldehyde, NAD) (EC 1.2.1.3), encoded by WP_035243788.1.
- 2-Oxoglutarate + L-Tryptophan <=> L-Glutamate + Indolepyruvate in the cytosol. Tryptophan transaminase (EC 2.6.1.27), encoded by WP_028573813.1 or WP_028575646.1.

Sulfur metabolism
- Adenosine 5'-phosphosulfate + Reduced thioredoxin => AMP + 2 H+ + Sulfite + Oxidized thioredoxin in the cytosol. Adenosine 5'-phosphosulfate reductase; (EC 1.8.4.10), encoded by WP_028574521.1.

Urea cycle/amino group metabolism
- L-Arginine + H2O => Ornithine + Urea in the cytosol. Arginase (EC 3.5.3.1), no gene assigned.

Alternate Carbon and Nitrogen source, Amines and Polyamines Metabolism
- Betaine aldehyde + H2O + Nicotinamide adenine dinucleotide phosphate => Glycine betaine + 2 H+ + Nicotinamide adenine dinucleotide phosphate - reduced in the cytosol. Betaine-aldehyde dehydrogenase (EC 1.2.1.8), no gene assigned.
- H2O + Choline sulfate => Choline + H+ + Sulfate in the cytosol. CHOLINE-SULFATASE-RXN (EC 3.1.6.6), encoded by WP_028574284.1.

Other Amino Acid Metabolism
- Choline + Nicotinamide adenine dinucleotide => Betaine aldehyde + H+ + Nicotinamide adenine dinucleotide - reduced in the cytosol. Choline dehydrogenase (EC 1.1.1.1), encoded by WP_028575535.1.

Secondary transporters
- H+ [extracellular space] + Chorismate [extracellular space] <=> Chorismate [cytosol] + H+ [cytosol]. Chorismate transport inout via proton symport, no gene assigned.
- H+ [extracellular space] + D-Sorbitol [extracellular space] => H+ [cytosol] + D-Sorbitol [cytosol]. D sorbitol transport in via proton symport, no gene assigned.

Aromatic Compound degradation
- P-Cresol [periplasm] <=> P-Cresol [extracellular space]. P-cresol transport vis diffusion (extra-organism to periplasm), no gene assigned.
- H2O + P-Cresol + 2 Periplasmic cytochromes c type oxidized => 2 H+ + 4-Hydroxy-benzyl alcohol + 2 Periplasmic cytochromes c type - reduced in the periplasm. P-cresol methylhydroxylase (membrane bound, enzyme), no gene assigned.

Folate biosynthesis
- Dihydroneopterin => Glycolaldehyde + 2 Amino 4 hydroxy 6 hydroxymethyl 7 8 dihydropteridine in the cytosol. Dihydroneopterin aldolase, no gene assigned.

Fatty Acid Degradation
- ATP + Coenzyme A + Tetradecanoate (n-C14:0) => AMP + Diphosphate + Tetradecanoyl-CoA (n-C14:0CoA) in the cytosol. Fatty acid  CoA ligase  tetradecanoate, encoded by WP_028574501.1 or WP_028574998.1.

Methane metabolism
- Formate + Nicotinamide adenine dinucleotide => CO2 + Nicotinamide adenine dinucleotide - reduced in the cytosol. Formate dehydrogenase (EC 1.2.1.2), encoded by WP_028573854.1 and WP_028574171.1.

Wood Ljungadhl Pathway
- CO2 + H+ + Ferredoxin (reduced form 4:2) => Formate + Ferredoxin (oxidized form 4:2) in the cytosol. Formate Dehydrogenase(Ferredoxin dependent), encoded by WP_028574019.1.

Phosphate and sulfur
- Methanesulfonate + O2 + Flavin mononucleotide reduced => Formaldehyde + FMN + H+ + H2O + Sulfite in the cytosol. FmnRD dependent monooxygenase  methanesulfonate, no gene assigned.

Membrane bioenergetics
- FMN + H+ + Nicotinamide adenine dinucleotide phosphate - reduced => Nicotinamide adenine dinucleotide phosphate + Flavin mononucleotide reduced in the cytosol. FMN reductase  NADPH dependent, encoded by WP_028574826.1.

Galactose metabolism
- Alpha-D-Galactose 1-phosphate + H+ + UTP <=> Diphosphate + UDPgalactose in the cytosol. Galactose 1 phosphate uridylyltransferase (EC 2.7.7.64), encoded by WP_035244531.1.

Glyoxylate and dicarboxylate metabolism
- Glycolate + O2 => Glyoxylate + Hydrogen peroxide in the cytosol. Glycolate oxidase (EC 1.1.3.15), encoded by WP_028573758.1 or WP_028575366.1.
- Glyoxylate + L-Serine <=> Glycine + Hydroxypyruvate in the cytosol. Serine-glyoxilate aminotransferase (EC 2.6.1.45), encoded by WP_035243665.1.

Calvin cycle/Pentose phosphate pathway
- (R)-S-Lactoylglutathione <=> Reduced glutathione + Methylglyoxal in the cytosol. Glyoxalase I; Ni-dependent (EC 4.4.1.5), no gene assigned.

Butanoate metabolism
- CO2 + H2O <=> H+ + Bicarbonate in the cytosol. HCO3 equilibration reaction (EC 4.2.1.1), encoded by WP_028575526.1 (can also be spontaneous).

Lipids
- Acetyl-CoA + 17 H+ + 6 Malonyl-CoA + 12 Nicotinamide adenine dinucleotide phosphate - reduced => 6 CO2 + 7 Coenzyme A + 5 H2O + 12 Nicotinamide adenine dinucleotide phosphate + Tetradecanoate (n-C14:0) in the cytosol. B-ketoacyl synthetase (n-C14:0) (EC 2.3.1.41), encoded by WP_028575573.1 and WP_028575576.1.

Fatty acid elongation
- Acetyl-CoA + 20 H+ + 7 Malonyl-CoA + 14 Nicotinamide adenine dinucleotide phosphate - reduced => 7 CO2 + 8 Coenzyme A + 6 H2O + Hexadecanoate (n-C16:0) + 14 Nicotinamide adenine dinucleotide phosphate in the cytosol. B-ketoacyl synthetase (palmitate, n-C16:0) (EC 2.3.1.85), encoded by WP_028575573.1 and WP_028575576.1.

Channel-type facilitator
- Potassium [cytosol] + H+ [extracellular space] => H+ [cytosol] + Potassium [extracellular space]. Potassium transport out via proton antiport, encoded by WP_028574009.1 or WP_028574147.1 or WP_028574150.1 or WP_028574151.1 or WP_028574891.1.

Starch and sucrose metabolism
- H2O + Maltose => 2 D-Glucose in the cytosol. Alpha glucosidase (EC 3.2.1.20), encoded by WP_028573748.1.

Inositol phosphate metabolism
- D-Glucose 6-phosphate => 1D-myo-Inositol 1-phosphate in the cytosol. Myo Inositol 1 phosphate synthase (EC 5.5.1.4), no gene assigned.

Sugar Metabolism
- Maltoheptaose => Maltooligosyltrehalose in the cytosol. MOTS, no gene assigned.
- H2O + Maltooligosyltrehalose => Maltopentaose + Trehalose in the cytosol. MOTH, no gene assigned.

Nicotinate and nicotinamide metabolism
- H+ + Nicotinate + 5-Phospho-alpha-D-ribose 1-diphosphate => Nicotinate D-ribonucleotide + Diphosphate in the cytosol. NAPRTase (EC 2.4.2.11), encoded by WP_028574564.1.

Other
- H+ + Ammonia <=> Ammonium in the cytosol. Ammomnium proton dissociation, spontaneous (no gene).

Biomass and maintenance functions
- ATP + H2O => ADP + H+ + Phosphate in the cytosol. Nucleoside-triphosphatase (ATP) (EC 3.6.4.9), encoded by WP_028575310.1 or WP_028575452.1.
- ATP + H2O => ADP + H+ + Phosphate in the cytosol. ATP maintenance requirement (EC 3.6.1.15, 3.6.1.3, 3.6.1.5), spontaneous (no gene).

Central Metabolism
- 2-Oxoglutarate + Coenzyme A + Ferredoxin (oxidized form 4:2) => CO2 + H+ + Succinyl-CoA + Ferredoxin (reduced form 4:2) in the cytosol. 2-ketoglutarate ferredoxin oxidoreductase, encoded by WP_028575275.1 and WP_028575276.1 and WP_028575277.1 and WP_035244400.1.

Gluconeogenesis
- H+ + Pyruvate + Lipoamide => CO2 + S-Acetyldihydrolipoamide in the cytosol. Pyruvate dehydrogenase (lipoamide) (EC 1.2.4.1), no gene assigned.
- Coenzyme A + S-Acetyldihydrolipoamide <=> Acetyl-CoA + Dihydrolipoamide in the cytosol. Pyruvate dehydrogenase (dihydrolipoamide) reversible (EC 2.3.1.12), no gene assigned.

Glycogen and sucrose metabolism
- D-Fructose 6-phosphate + UDPglucose => H+ + Sucrose 6-phosphate + UDP in the cytosol. Sucrose phosphate synthase (EC 2.4.1.14), encoded by WP_028575462.1.

Alanine, aspartate and glutamate metabolism
- Pyruvate + L-Serine <=> L-Alanine + Hydroxypyruvate in the cytosol. Serine-pyruvate aminotransferase (EC 2.6.1.51), encoded by WP_035243665.1.

Oxidoreduction of electron transfer metabolites
- H+ + Nicotinamide adenine dinucleotide phosphate - reduced + Succinyl-CoA <=> Coenzyme A + Nicotinamide adenine dinucleotide phosphate + Succinic semialdehyde in the cytosol. Succinyl-coA reductase (NADPH) (EC 1.2.1.76), encoded by WP_035244693.1.

FUM transport
- Succinate [cytosol] + Fumarate [extracellular space] <=> Fumarate [cytosol] + Succinate [extracellular space]. Succinate:fumarate antiporter, no gene assigned.

Lipopolysaccharide biosynthesis
- DTDP-L-rhamnose + Nicotinamide adenine dinucleotide phosphate <=> DTDP-4-dehydro-6-deoxy-L-mannose + H+ + Nicotinamide adenine dinucleotide phosphate - reduced in the cytosol. DTDP-4-dehydrorhamnose reductase (EC 1.1.1.133), encoded by WP_028575454.1.

Cofactor and Prosthetic Group Metabolism
- Hydrogen peroxide + Reduced thioredoxin => 2 H2O + Oxidized thioredoxin in the cytosol. Hydrogen peroxide reductase (thioredoxin) (EC 1.11.1.16), encoded by WP_028574155.1 and WP_028575763.1.

ATP-driven transport
- ATP [cytosol] + H2O [cytosol] + L-Threonine [extracellular space] => ADP [cytosol] + H+ [cytosol] + Phosphate [cytosol] + L-Threonine [cytosol]. L-threonine transport via ABC system, encoded by WP_028573556.1 and WP_028573557.1 and WP_028575851.1 and WP_028575852.1 and WP_028575853.1.

Glycine, serine, alanine, and threonine metabolism
- L-Threonine => Acetaldehyde + Glycine in the cytosol. Threonine aldolase (EC 4.1.2.5), encoded by WP_028575577.1.